MapMan bin: Solute transport > carrier-mediated transport > APC superfamily > borate transporter (BOR)
Species: Magnolia biondii
Database: MapMan bin assignment (PLAZA 5.0)
Identifier: 24.2.3.6
Parent bin: Solute transport > carrier-mediated transport > APC superfamily

Genes assigned to this bin (6):
MBI01_g34142_MAGBIO, MBI04_g00942_MAGBIO, MBI04_g29846_MAGBIO, MBI16_g30836_MAGBIO, MBI18_g09660_MAGBIO, MBI19_g32699_MAGBIO
